Organism: Paenibacillus rhizophilus. Proteins placed by automatic annotation (unreviewed entries).

Sub-pathway: D-glyceraldehyde 3-phosphate and glycerone phosphate from D-tagatose 6-phosphate
Step 1 of 2: tagatose-6-phosphate kinase (EC 2.7.1.144). Genes: rbsK (EH198_23325, A0A3N9NW67), pfkB (EH198_10005, A0A3N9P9H4), EH198_22525 (A0A3N9PT23)
  D-tagatofuranose 6-phosphate + ATP = D-tagatofuranose 1,6-bisphosphate + ADP + H(+) [RHEA:12420]
Step 2 of 2: tagatose-bisphosphate aldolase (EC 4.1.2.40). Genes: lacD (EH198_03045, A0A3N9PDP1)
  D-tagatofuranose 1,6-bisphosphate = D-glyceraldehyde 3-phosphate + dihydroxyacetone phosphate [RHEA:22948]

Pathway: D-tagatose 6-phosphate degradation (carbohydrate metabolism) in Paenibacillus rhizophilus.
